A KEGG organism pathway
Organism: Lutra lutra (Eurasian river otter) (Eukaryotes > Animals > Mammals > Carnivora)
The steps and any description are KEGG's general ones. This genome's genes are matched to them by orthology.

[Reaction sequence 1 (genes listed for only part of it)]
(1) 4-Hydroxybenzoate + all-trans-Polyprenyl diphosphate => 4-Hydroxy-3-polyprenylbenzoate. all-trans-Polyprenyl diphosphate + 4-Hydroxybenzoate <=> 4-Hydroxy-3-polyprenylbenzoate + Diphosphate (R05000, EC 2.5.1.39). Catalysed by 4-hydroxybenzoate polyprenyltransferase: COQ2 (125093935).
(2) 4-Hydroxy-3-polyprenylbenzoate => 3,4-Dihydroxy-5-polyprenylbenzoate. 4-Hydroxy-3-polyprenylbenzoate + 2 Reduced [2Fe-2S] ferredoxin + Oxygen + 2 H+ <=> 3,4-Dihydroxy-5-polyprenylbenzoate + 2 Oxidized [2Fe-2S] ferredoxin + H2O (R08770, EC 1.14.15.45). Catalysed by 4-hydroxy-3-polyprenylbenzoate 5-hydroxylase / 2-methoxy-6-polyprenylphenol 4-hydroxylase: COQ6 (125104996).
(3) 3,4-Dihydroxy-5-polyprenylbenzoate => 3-Methoxy-4-hydroxy-5-polyprenylbenzoate. 3,4-Dihydroxy-5-polyprenylbenzoate + S-Adenosyl-L-methionine <=> 3-Methoxy-4-hydroxy-5-polyprenylbenzoate + S-Adenosyl-L-homocysteine (R08771, EC 2.1.1.114). Catalysed by polyprenyldihydroxybenzoate methyltransferase / 3-demethylubiquinol 3-O-methyltransferase: COQ3 (125103306).
(4) 3-Methoxy-4-hydroxy-5-polyprenylbenzoate => 2-Polyprenyl-6-methoxyphenol. 3-Methoxy-4-hydroxy-5-polyprenylbenzoate <=> 2-Polyprenyl-6-methoxyphenol + CO2 (R08772, EC 4.1.1.130). Catalysed by 4-hydroxy-3-methoxy-5-polyprenylbenzoate decarboxylase: COQ4 (125083505).
(5) 2-Polyprenyl-6-methoxyphenol => 2-Methoxy-6-all-trans-polyprenyl-1,4-benzoquinol. 2-Polyprenyl-6-methoxyphenol + 2 Reduced [2Fe-2S] ferredoxin + Oxygen + 2 H+ <=> 2-Methoxy-6-all-trans-polyprenyl-1,4-benzoquinol + 2 Oxidized [2Fe-2S] ferredoxin + H2O (R13426, EC 1.14.15.46). Catalysed by 4-hydroxy-3-polyprenylbenzoate 5-hydroxylase / 2-methoxy-6-polyprenylphenol 4-hydroxylase: COQ6.
(6) 2-Methoxy-6-all-trans-polyprenyl-1,4-benzoquinol => 5-Methoxy-2-methyl-3-(all-trans-polyprenyl)benzene-1,4-diol. S-Adenosyl-L-methionine + 2-Methoxy-6-all-trans-polyprenyl-1,4-benzoquinol <=> S-Adenosyl-L-homocysteine + 5-Methoxy-2-methyl-3-(all-trans-polyprenyl)benzene-1,4-diol (R09737, EC 2.1.1.201). Catalysed by 2-methoxy-6-polyprenyl-1,4-benzoquinol methylase: COQ5 (125082467).
(7) 5-Methoxy-2-methyl-3-(all-trans-polyprenyl)benzene-1,4-diol <=> 2-Polyprenyl-3-methyl-6-methoxy-1,4-benzoquinone. Reaction R13456. No gene is listed for this step.
(8) 2-Polyprenyl-3-methyl-6-methoxy-1,4-benzoquinone => 2-Polyprenyl-3-methyl-5-hydroxy-6-methoxy-1,4-benzoquinone. 2-Polyprenyl-3-methyl-6-methoxy-1,4-benzoquinone + NADH + Oxygen <=> 2-Polyprenyl-3-methyl-5-hydroxy-6-methoxy-1,4-benzoquinone + NAD+ + H2O (R13408, EC 1.14.13.253). Catalysed by 3-demethoxyubiquinone 3-hydroxylase (NADH): COQ7 (125091099).
(9) 2-Polyprenyl-3-methyl-5-hydroxy-6-methoxy-1,4-benzoquinone <=> Ubiquinone. 2-Polyprenyl-3-methyl-5-hydroxy-6-methoxy-1,4-benzoquinone + S-Adenosyl-L-methionine <=> Ubiquinone + S-Adenosyl-L-homocysteine (R08781, EC 2.1.1.64). Catalysed by polyprenyldihydroxybenzoate methyltransferase / 3-demethylubiquinol 3-O-methyltransferase: COQ3.

[Further reactions]
5-Methoxy-2-methyl-3-(all-trans-polyprenyl)benzene-1,4-diol => 3-Demethylubiquinol. 5-Methoxy-2-methyl-3-(all-trans-polyprenyl)benzene-1,4-diol + Reduced acceptor + Oxygen <=> 3-Demethylubiquinol + Acceptor + H2O (R12067, EC 1.14.99.60). Catalysed by 3-demethoxyubiquinol 3-hydroxylase: COQ7.
Phylloquinol => Vitamin K1 epoxide. Gla protein + Vitamin K1 epoxide + H2O <=> Gla protein precursor + Phylloquinol + CO2 + Oxygen (R05144, EC 4.1.1.90). Catalysed by vitamin K-dependent gamma-carboxylase: GGCX (125110018).
Vitamin K1 epoxide => Phylloquinone. Phylloquinone + Oxidized dithiothreitol + H2O <=> Vitamin K1 epoxide + Dithiothreitol (R03511, EC 1.17.4.4). Catalysed by vitamin-K-epoxide reductase (warfarin-sensitive): VKORC1L1 (125090151), VKORC1 (125090200).
Phylloquinone => Phylloquinol. Phylloquinone + NADH + H+ <=> Phylloquinol + NAD+ (R03816, EC 1.6.5.2). Catalysed by NAD(P)H dehydrogenase (quinone): NQO1 (125089716).
Links 2-Polyprenyl-3-methyl-6-methoxy-1,4-benzoquinone and 2-Polyprenyl-3-methyl-5-hydroxy-6-methoxy-1,4-benzoquinone. 2-Polyprenyl-3-methyl-6-methoxy-1,4-benzoquinone + Reduced acceptor + Oxygen <=> 2-Polyprenyl-3-methyl-5-hydroxy-6-methoxy-1,4-benzoquinone + Acceptor + H2O (R08775, EC 1.14.13.-). Catalysed by 3-demethoxyubiquinol 3-hydroxylase: COQ7.
Menaquinol => 2,3-Epoxymenaquinone. 2,3-Epoxymenaquinone + Gla protein + H2O <=> Menaquinol + Gla protein precursor + CO2 + Oxygen (R09991, EC 4.1.1.90). Catalysed by vitamin K-dependent gamma-carboxylase: GGCX.
2,3-Epoxymenaquinone => Menaquinone. 2,3-Epoxymenaquinone + Dithiothreitol <=> Menaquinone + Oxidized dithiothreitol + H2O (R09992, EC 1.17.4.4). Catalysed by vitamin-K-epoxide reductase (warfarin-sensitive): VKORC1L1, VKORC1.
Menaquinone => Menaquinol. Menaquinone + H+ + NADH <=> Menaquinol + NAD+ (R02964, EC 1.6.5.2). Catalysed by NAD(P)H dehydrogenase (quinone): NQO1.
L-Tyrosine => 3-(4-Hydroxyphenyl)pyruvate. L-Tyrosine + 2-Oxoglutarate <=> 3-(4-Hydroxyphenyl)pyruvate + L-Glutamate (R00734, EC 2.6.1.5). Catalysed by tyrosine aminotransferase: TAT (125088810).
3-(4-Hydroxyphenyl)pyruvate => Homogentisate. 3-(4-Hydroxyphenyl)pyruvate + Oxygen <=> Homogentisate + CO2 (R02521, EC 1.13.11.27). Catalysed by 4-hydroxyphenylpyruvate dioxygenase: HPD (125082517).
2-Hexaprenyl-3-methyl-5-hydroxy-6-methoxy-1,4-benzoquinone => Ubiquinone. 2-Hexaprenyl-3-methyl-5-hydroxy-6-methoxy-1,4-benzoquinone + S-Adenosyl-L-methionine <=> Ubiquinone-6 + S-Adenosyl-L-homocysteine (R02175, EC 2.1.1.64). Catalysed by polyprenyldihydroxybenzoate methyltransferase / 3-demethylubiquinol 3-O-methyltransferase: COQ3.
S-Adenosyl-L-methionine + 3-Demethylubiquinone-9 <=> S-Adenosyl-L-homocysteine + Ubiquinone-9 (R07235, EC 2.1.1.64). Catalysed by polyprenyldihydroxybenzoate methyltransferase / 3-demethylubiquinol 3-O-methyltransferase: COQ3.
2-Polyprenyl-6-methoxyphenol + Oxygen <=> 2-Polyprenyl-6-methoxy-1,4-benzoquinone + H2O (R08773, EC 1.14.13.-). Catalysed by 4-hydroxy-3-polyprenylbenzoate 5-hydroxylase / 2-methoxy-6-polyprenylphenol 4-hydroxylase: COQ6.
2-Polyprenyl-6-methoxy-1,4-benzoquinone + S-Adenosyl-L-methionine <=> 2-Polyprenyl-3-methyl-6-methoxy-1,4-benzoquinone + S-Adenosyl-L-homocysteine (R08774). Catalysed by 2-methoxy-6-polyprenyl-1,4-benzoquinol methylase: COQ5.

The pathway described above: Ubiquinone and other terpenoid-quinone biosynthesis - Lutra lutra (Eurasian river otter)
KEGG pathway llv00130
Class: Metabolism > Metabolism of cofactors and vitamins

[Modules complete in this genome]
Ubiquinone biosynthesis, eukaryotes, 4-hydroxybenzoate + polyprenyl-PP => ubiquinone (M00128)
